# Vitamin B6 metabolism - Sanguibacter keddieii
KEGG pathway ske00750
Organism: Sanguibacter keddieii (Prokaryotes > Bacteria > Actinomycetota > Sanguibacter)
The steps and any description are KEGG's general ones. This genome's genes are matched to them by orthology.
Class: Metabolism > Metabolism of cofactors and vitamins

Reactions
* 2-Oxo-3-hydroxy-4-phosphobutanoate <=> O-Phospho-4-hydroxy-L-threonine. O-Phospho-4-hydroxy-L-threonine + 2-Oxoglutarate <=> 2-Oxo-3-hydroxy-4-phosphobutanoate + L-Glutamate (R05085, EC 2.6.1.52). Catalysed by phosphoserine aminotransferase: Sked_30790.
* Pyridoxine phosphate => Pyridoxal phosphate. Pyridoxine phosphate + Oxygen <=> Hydrogen peroxide + Pyridoxal phosphate (R00278, EC 1.4.3.5). Catalysed by pyridoxamine 5'-phosphate oxidase: Sked_17230, Sked_28380.
* O-Phospho-4-hydroxy-L-threonine => 4-Hydroxy-L-threonine. O-Phospho-4-hydroxy-L-threonine + H2O <=> 4-Hydroxy-L-threonine + Orthophosphate (R05086, EC 4.2.3.1). Catalysed by threonine synthase: Sked_09880.
* Pyridoxal => Pyridoxal phosphate. ATP + Pyridoxal <=> ADP + Pyridoxal phosphate (R00174, EC 2.7.1.35). Catalysed by pyridoxine kinase: Sked_37680, Sked_21390.
* Pyridoxine <=> Pyridoxal. Pyridoxine + Oxygen <=> Pyridoxal + Hydrogen peroxide (R01711, EC 1.4.3.5). Catalysed by pyridoxamine 5'-phosphate oxidase: Sked_17230, Sked_28380.
* Pyridoxine => Pyridoxine phosphate. ATP + Pyridoxine <=> ADP + Pyridoxine phosphate (R01909, EC 2.7.1.35). Catalysed by pyridoxine kinase: Sked_37680, Sked_21390.
* Pyridoxamine phosphate => Pyridoxal phosphate. Pyridoxamine phosphate + H2O + Oxygen <=> Pyridoxal phosphate + Ammonia + Hydrogen peroxide (R00277, EC 1.4.3.5). Catalysed by pyridoxamine 5'-phosphate oxidase: Sked_17230, Sked_28380.
* Pyridoxamine <=> Pyridoxal. Pyridoxamine + H2O + Oxygen <=> Pyridoxal + Ammonia + Hydrogen peroxide (R01710, EC 1.4.3.5). Catalysed by pyridoxamine 5'-phosphate oxidase: Sked_17230, Sked_28380.
* Pyridoxamine => Pyridoxamine phosphate. ATP + Pyridoxamine <=> ADP + Pyridoxamine phosphate (R02493, EC 2.7.1.35). Catalysed by pyridoxine kinase: Sked_37680, Sked_21390.
